# Riboflavin metabolism - Polynucleobacter asymbioticus
KEGG pathway pnu00740
Organism: Polynucleobacter asymbioticus (Prokaryotes > Bacteria > Betaproteobacteria > Polynucleobacter)
Genes are placed on KEGG's reference pathway by orthology. The organism may not use every step.
Class: Metabolism > Metabolism of cofactors and vitamins

Riboflavin biosynthesis, plants and bacteria, GTP => riboflavin/FMN/FAD (module M00125, partly present)
1. GTP => 2,5-Diamino-6-(5-phospho-D-ribosylamino)pyrimidin-4(3H)-one. GTP + 4 H2O <=> Formate + 2,5-Diamino-6-(5-phospho-D-ribosylamino)pyrimidin-4(3H)-one + 2 Orthophosphate (R00425, EC 3.5.4.25). Catalysed by 3,4-dihydroxy 2-butanone 4-phosphate synthase / GTP cyclohydrolase II: Pnuc_0266.
2. 2,5-Diamino-6-(5-phospho-D-ribosylamino)pyrimidin-4(3H)-one => 5-Amino-6-(5'-phosphoribosylamino)uracil. 2,5-Diamino-6-(5-phospho-D-ribosylamino)pyrimidin-4(3H)-one + H2O <=> 5-Amino-6-(5'-phosphoribosylamino)uracil + Ammonia (R03459, EC 3.5.4.26). Catalysed by diaminohydroxyphosphoribosylaminopyrimidine deaminase / 5-amino-6-(5-phosphoribosylamino)uracil reductase: Pnuc_0270.
3. 5-Amino-6-(5'-phosphoribosylamino)uracil => 5-Amino-6-(5'-phospho-D-ribitylamino)uracil. 5-Amino-6-(5'-phospho-D-ribitylamino)uracil + NADP+ <=> 5-Amino-6-(5'-phosphoribosylamino)uracil + NADPH + H+ (R03458, EC 1.1.1.193). Catalysed by diaminohydroxyphosphoribosylaminopyrimidine deaminase / 5-amino-6-(5-phosphoribosylamino)uracil reductase: Pnuc_0270.
4. 5-Amino-6-(5'-phospho-D-ribitylamino)uracil => 5-Amino-6-(1-D-ribitylamino)uracil. Reaction R07280. No gene is listed for this step.
5. New starting compound: D-Ribulose 5-phosphate => L-3,4-Dihydroxybutan-2-one 4-phosphate. D-Ribulose 5-phosphate <=> L-3,4-Dihydroxybutan-2-one 4-phosphate + Formate (R07281, EC 4.1.99.12). Catalysed by 3,4-dihydroxy 2-butanone 4-phosphate synthase / GTP cyclohydrolase II: Pnuc_0266.
6. 5-Amino-6-(1-D-ribitylamino)uracil + L-3,4-Dihydroxybutan-2-one 4-phosphate => 6,7-Dimethyl-8-(D-ribityl)lumazine. 5-Amino-6-(1-D-ribitylamino)uracil + L-3,4-Dihydroxybutan-2-one 4-phosphate <=> 6,7-Dimethyl-8-(D-ribityl)lumazine + 2 H2O + Orthophosphate (R04457, EC 2.5.1.78). Catalysed by 6,7-dimethyl-8-ribityllumazine synthase: Pnuc_0265.
7. 6,7-Dimethyl-8-(D-ribityl)lumazine => Riboflavin. 2 6,7-Dimethyl-8-(D-ribityl)lumazine <=> Riboflavin + 5-Amino-6-(1-D-ribitylamino)uracil (R00066, EC 2.5.1.9). Catalysed by riboflavin synthase: Pnuc_0271.
8. Riboflavin => FMN. ATP + Riboflavin <=> ADP + FMN (R00549, EC 2.7.1.26). Catalysed by riboflavin kinase / FMN adenylyltransferase: Pnuc_1739.
9. FMN => FAD. ATP + FMN <=> Diphosphate + FAD (R00161, EC 2.7.7.2). Catalysed by riboflavin kinase / FMN adenylyltransferase: Pnuc_1739.

Further reactions
- Dimethylallyl diphosphate => Dimethylallyl phosphate. Dimethylallyl diphosphate + H2O <=> Dimethylallyl phosphate + Orthophosphate (R12896, EC 3.6.1.-). Catalysed by ADP-ribose diphosphatase: Pnuc_1037.
